Carbohydrate-active enzymes of one genome, by CAZy family (locus or protein name [GenBank protein]).
Glycoside Hydrolases (GH) in 79 proteins; GlycosylTransferases (GT) in 53 proteins; Polysaccharide Lyases (PL) in 7 proteins; Carbohydrate Esterases (CE) in 6 proteins; Carbohydrate-Binding Modules (CBM) in 17 proteins

GH1 (3): StoSoilB20_20800 [BCW58733.1]; StoSoilB20_00890 (BglB) [BCW56742.1]; StoSoilB20_30800 [BCW59733.1]
GH2 (2): StoSoilB20_31620 (Lacz_2) [BCW59815.1]; StoSoilB20_00660 [BCW56719.1]
GH3 (10): StoSoilB20_05890 [BCW57242.1]; StoSoilB20_28620 (YejJ) [BCW59515.1]; StoSoilB20_04090 [BCW57062.1]; StoSoilB20_06830 [BCW57336.1]; StoSoilB20_19650 (fragment) [BCW58618.1]; StoSoilB20_03970 (BglX) [BCW57050.1]; StoSoilB20_19890 [BCW58642.1]; StoSoilB20_19600 [BCW58613.1]; StoSoilB20_42630 [BCW60916.1]; StoSoilB20_11570 [BCW57810.1]
GH4 (1): StoSoilB20_30150 (CelF) [BCW59668.1]
GH13 (6): StoSoilB20_42540 [BCW60907.1]; StoSoilB20_09020 [BCW57555.1]; StoSoilB20_08970 [BCW57550.1]; StoSoilB20_08960 (Glge1) [BCW57549.1]; StoSoilB20_30220 (TreY) [BCW59675.1]; StoSoilB20_31410 [BCW59794.1]
GH15 (2): StoSoilB20_41510 [BCW60804.1]; StoSoilB20_39020 [BCW60555.1]
GH20 (1): StoSoilB20_09160 [BCW57569.1]
GH25 (1): StoSoilB20_27800 [BCW59433.1]
GH26 (1): StoSoilB20_03760 [BCW57029.1]
GH28 (1): StoSoilB20_33490 [BCW60002.1]
GH29 (2): StoSoilB20_06440 [BCW57297.1]; StoSoilB20_39780 [BCW60631.1]
GH30+CBM13 (1): StoSoilB20_37370 [BCW60390.1]
GH30+CBM13+GH43 (1): StoSoilB20_10800 [BCW57733.1]
GH31+CBM51 (1): StoSoilB20_43480 [BCW61001.1]
GH32 (5): StoSoilB20_09480 [BCW57601.1]; StoSoilB20_09490 (Levb_1) [BCW57602.1]; StoSoilB20_21130 [BCW58766.1]; StoSoilB20_21140 (Levb_2) [BCW58767.1]; StoSoilB20_32480 [BCW59901.1]
GH32+CBM38 (1): StoSoilB20_05710 (fragment) [BCW57224.1]
GH33 (2): StoSoilB20_37040 [BCW60357.1]; StoSoilB20_06730 [BCW57326.1]
GH35 (4): StoSoilB20_29560 [BCW59609.1]; StoSoilB20_10940 (Lacz_1) [BCW57747.1]; StoSoilB20_37470 (Lacz_3) [BCW60400.1]; StoSoilB20_03960 [BCW57049.1]
GH36 (1): StoSoilB20_34820 (GalA) [BCW60135.1]
GH38 (1): StoSoilB20_10340 [BCW57687.1]
GH42 (2): StoSoilB20_11450 [BCW57798.1]; StoSoilB20_34280 [BCW60081.1]
GH43 (1): StoSoilB20_12770 [BCW57930.1]
GH43+CBM91 (2): StoSoilB20_04110 [BCW57064.1]; StoSoilB20_02870 [BCW56940.1]
GH51 (2): StoSoilB20_07160 (AbfA) [BCW57369.1]; StoSoilB20_02440 [BCW56897.1]
GH65 (1): StoSoilB20_03640 [BCW57017.1]
GH76 (1): StoSoilB20_07620 [BCW57415.1]
GH78 (2): StoSoilB20_19950 [BCW58648.1]; StoSoilB20_20790 [BCW58732.1]
GH84 (1): StoSoilB20_00090 [BCW56662.1]
GH101+CBM51+CBM51 (1): StoSoilB20_14740 [BCW58127.1]
GH106 (1): StoSoilB20_04100 [BCW57063.1]
GH116 (1): StoSoilB20_19860 [BCW58639.1]
GH154 (3): StoSoilB20_41150 (fragment) [BCW60768.1]; StoSoilB20_41140 (fragment) [BCW60767.1]; StoSoilB20_37390 [BCW60392.1]
GH171 (1): StoSoilB20_42620 [BCW60915.1]
GH176 (1): StoSoilB20_07190 [BCW57372.1]
GH184 (2): StoSoilB20_29090 [BCW59562.1]; StoSoilB20_18720 (fragment) [BCW58525.1]
GHnc (1): StoSoilB20_08140 [BCW57467.1]
GT1 (1): StoSoilB20_01960 [BCW56849.1]
GT2 (15): StoSoilB20_08130 [BCW57466.1]; StoSoilB20_27200 [BCW59373.1]; StoSoilB20_35710 [BCW60224.1]; StoSoilB20_07710 [BCW57424.1]; StoSoilB20_33540 [BCW60007.1]; StoSoilB20_30560 [BCW59709.1]; StoSoilB20_27850 [BCW59438.1]; StoSoilB20_00110 [BCW56664.1]; StoSoilB20_33670 [BCW60020.1]; StoSoilB20_22760 [BCW58929.1]; StoSoilB20_35350 [BCW60188.1]; StoSoilB20_36740 [BCW60327.1]; StoSoilB20_27900 [BCW59443.1]; StoSoilB20_23090 [BCW58962.1]; StoSoilB20_06630 [BCW57316.1]
GT4 (14): StoSoilB20_15050 [BCW58158.1]; StoSoilB20_08040 [BCW57457.1]; StoSoilB20_22820 [BCW58935.1]; StoSoilB20_23930 [BCW59046.1]; StoSoilB20_12250 (fragment) [BCW57878.1]; StoSoilB20_33000 [BCW59953.1]; StoSoilB20_01250 [BCW56778.1]; StoSoilB20_33530 [BCW60006.1]; StoSoilB20_22610 [BCW58914.1]; StoSoilB20_07180 [BCW57371.1]; StoSoilB20_30170 (MshA) [BCW59670.1]; StoSoilB20_33510 [BCW60004.1]; StoSoilB20_33010 (fragment) [BCW59954.1]; StoSoilB20_33340 [BCW59987.1]
GT9 (2): StoSoilB20_01210 [BCW56774.1]; StoSoilB20_01230 [BCW56776.1]
GT20 (1): StoSoilB20_09190 [BCW57572.1]
GT26 (2): StoSoilB20_27210 [BCW59374.1]; StoSoilB20_33330 [BCW59986.1]
GT26+GT2+GT2 (1): StoSoilB20_22840 [BCW58937.1]
GT28 (1): StoSoilB20_17160 (MurG) [BCW58369.1]
GT35 (1): StoSoilB20_08950 [BCW57548.1]
GT39 (1): StoSoilB20_13600 [BCW58013.1]
GT51 (2): StoSoilB20_35400 [BCW60193.1]; StoSoilB20_34890 (PonA) [BCW60142.1]
GT87 (2): StoSoilB20_31660 [BCW59819.1]; StoSoilB20_31560 [BCW59809.1]
GT119 (2): StoSoilB20_17150 [BCW58368.1]; StoSoilB20_00280 [BCW56681.1]
GTnc (7): StoSoilB20_35590 (GtrB) [BCW60212.1]; StoSoilB20_32970 [BCW59950.1]; StoSoilB20_09580 (fragment) [BCW57611.1]; StoSoilB20_32900 [BCW59943.1]; StoSoilB20_13470 [BCW58000.1]; StoSoilB20_01240 [BCW56777.1]; StoSoilB20_22790 [BCW58932.1]
PL1+CE8 (2): StoSoilB20_02820 [BCW56935.1]; StoSoilB20_02810 (fragment) [BCW56934.1]
PL8 (2): StoSoilB20_31990 [BCW59852.1]; StoSoilB20_35320 [BCW60185.1]
PL11 (1): StoSoilB20_35690 (YesX) [BCW60222.1]
PL26 (1): StoSoilB20_35630 [BCW60216.1]
PL33 (1): StoSoilB20_37410 [BCW60394.1]
CE7 (1): StoSoilB20_34130 [BCW60066.1]
CE9 (1): StoSoilB20_27040 [BCW59357.1]
CE12 (1): StoSoilB20_34150 [BCW60068.1]
CE14 (1): StoSoilB20_13230 (McA) [BCW57976.1]
CBM38+CBM38+GH32 (1): StoSoilB20_05700 (fragment) [BCW57223.1]
CBM48+GH13 (4): StoSoilB20_08980 [BCW57551.1]; StoSoilB20_30210 (TreZ) [BCW59674.1]; StoSoilB20_30230 (Glgx_2) [BCW59676.1]; StoSoilB20_08920 (Glgx_1) [BCW57545.1]
CBM50 (2): StoSoilB20_31480 [BCW59801.1]; StoSoilB20_28050 [BCW59458.1]
CBM50+CBM50+CBM50+GH23 (1): StoSoilB20_17000 [BCW58353.1]
CBM67+GH78 (2): StoSoilB20_34210 [BCW60074.1]; StoSoilB20_20650 (fragment) [BCW58718.1]

This is Arthrobacter sp. StoSoilB20.